Pentose phosphate pathway in Zizania palustris

Class: Carbohydrate degradation. Proteins placed by automatic annotation (unreviewed entries).

Sub-pathway: D-ribulose 5-phosphate from D-glucose 6-phosphate (oxidative stage)
Step 1 of 3: glucose-6-phosphate dehydrogenase (NADP(+)) (EC 1.1.1.49); glucose-6-phosphate dehydrogenase [NAD(P)(+)] (EC 1.1.1.363). Genes: GUJ93_ZPchr0050g33548 (A0A8J5REL5), GUJ93_ZPchr0007g3242 (A0A8J5SS41), GUJ93_ZPchr0014g47437 (A0A8J5SX80), GUJ93_ZPchr0006g46013 (A0A8J5SZK9), GUJ93_ZPchr0003g17314 (A0A8J5V758), GUJ93_ZPchr0013g34453 (A0A8J5WY45)
  D-glucose 6-phosphate + NADP(+) = 6-phospho-D-glucono-1,5-lactone + NADPH + H(+) [RHEA:15841]
Step 2 of 3: 6-phosphogluconolactonase (EC 3.1.1.31). Genes: GUJ93_ZPchr0009g1980 (A0A8J5RN87), GUJ93_ZPchr0002g25044 (A0A8J5S419), GUJ93_ZPchr0003g18287 (A0A8J5VE91), GUJ93_ZPchr0007g4529 (A0A8J5VT72), GUJ93_ZPchr0010g8898 (A0A8J5WFF5), GUJ93_ZPchr0013g35054 (A0A8J6C0Z2)
  6-phospho-D-glucono-1,5-lactone + H2O = 6-phospho-D-gluconate + H(+) [RHEA:12556]
Step 3 of 3: phosphogluconate dehydrogenase (NADP(+)-dependent, decarboxylating) (EC 1.1.1.44). Genes: GUJ93_ZPchr0011g28622 (A0A8J6BT08), GUJ93_ZPchr0012g20185 (A0A8J6BUT4)
  6-phospho-D-gluconate + NADP(+) = D-ribulose 5-phosphate + CO2 + NADPH [RHEA:10116]

Not placed at a step:
Other members. Genes: GUJ93_ZPchr0001g31129 (A0A8J5SEW5), GUJ93_ZPchr0007g5404 (A0A8J5SRR7), GUJ93_ZPchr0010g8898 (A0A8J5WBK4)
